Afu_draft (panAsp-GEM): Naphthalene degradation
Organism: Aspergillus fumigatus
8 reactions and 7 genes.
The model file names no subsystems; reactions are grouped by the subsystem or pathway that their identifiers have in BiGG, VMH, KEGG or MetaCyc, so a group may be only a fragment of its pathway.

- NADH + 1-naphthaldehyde → NAD(+) + 1-Hydroxymethylnaphthalene in the cytoplasm. 1-hydroxymethylnaphthalene:NAD+ oxidoreductase (EC 1.1.1.1), encoded by cluster_10540 or cluster_1573 or cluster_4118 or cluster_7578 or cluster_8391. KEGG R06917.
- H2O + 2-Hydroxy-3-carboxybenzalpyruvate ⇌ 2-Hydroxyisophthalaldehydic acid + pyruvate in the peroxisome. 2-hydroxy-3-carboxy-benzalpyruvate hydratase-aldolase (EC 4.2.1.-), encoded by cluster_1844 or cluster_804. KEGG R06923.
- H2O + 2-Hydroxy-4-hydroxymethylbenzalpyruvate ⇌ pyruvate + 2-Hydroxy-4-hydroxymethyl-benzaldehyde in the peroxisome. 2-hydroxy-4-hydroxymethylbenzalpyruvate hydratase-aldolase (EC 4.2.1.-), encoded by cluster_1844 or cluster_804. KEGG R06934.
- H2O + 2-Hydroxy-3-carboxybenzalpyruvate ⇌ pyruvate + 2-Hydroxyisophthalaldehydic acid in the cytoplasm. 2-hydroxy-3-carboxy-benzalpyruvate hydratase-aldolase (EC 4.2.1.-), encoded by cluster_1844 or cluster_804. KEGG R06923.
- H2O + 2-Hydroxy-4-hydroxymethylbenzalpyruvate ⇌ pyruvate + 2-Hydroxy-4-hydroxymethyl-benzaldehyde in the cytoplasm. 2-hydroxy-4-hydroxymethylbenzalpyruvate hydratase-aldolase (EC 4.2.1.-), encoded by cluster_1844 or cluster_804. KEGG R06934.
- H2O + 2-Hydroxy-3-carboxybenzalpyruvate ⇌ pyruvate + 2-Hydroxyisophthalaldehydic acid in the mitochondrion. 2-hydroxy-3-carboxy-benzalpyruvate hydratase-aldolase (EC 4.2.1.-), encoded by cluster_1844 or cluster_804. KEGG R06923.
- H2O + 2-Hydroxy-4-hydroxymethylbenzalpyruvate ⇌ pyruvate + 2-Hydroxy-4-hydroxymethyl-benzaldehyde in the mitochondrion. 2-hydroxy-4-hydroxymethylbenzalpyruvate hydratase-aldolase (EC 4.2.1.-), encoded by cluster_1844 or cluster_804. KEGG R06934.
- NADH + 2-Naphthaldehyde → NAD(+) + 2-Hydroxymethylnaphthalene in the cytoplasm. (2-naphthyl)methanol:NAD+ oxidoreductase (EC 1.1.1.1), encoded by cluster_10540 or cluster_1573 or cluster_4118 or cluster_7578 or cluster_8391. KEGG R06927.